Organism: Oryza brachyantha
Source: MapMan bin assignment (PLAZA 5.0)

Genes assigned to this bin (1):
- OB09G24900

MapMan bin: Lipid metabolism > lipid degradation > fatty acid degradation > alternative beta-oxidation > monofunctional enoyl-CoA hydratase
Identifier: 5.7.3.3.1
Parent bin: Lipid metabolism > lipid degradation > fatty acid degradation > alternative beta-oxidation
